# Protein modification > phosphorylation > TKL protein kinase superfamily > protein kinase (LRR-I)

Organism: Tripterygium wilfordii
Source: MapMan bin assignment (PLAZA 5.0)

Genes assigned to this bin (10):
TWI74G1182 TWI36G0519 TWI36G0403 TWI60G1272 TWI53G2145 TWI74G0043 TWI32G0560 TWI38G1136 TWI39G1216 TWI38G0744

Identifier: 18.4.1.1
Parent bin: Protein modification > phosphorylation > TKL protein kinase superfamily
